Organism: Helianthus annuus
Source: MapMan bin assignment (PLAZA 5.0)

Genes assigned to this bin (1):
- HanXRQChr16g0499601

MapMan bin: Photosynthesis > photophosphorylation > linear electron flow > ferredoxin-NADP reductase (FNR) activity > FNR-regulatory protein (LIR1)
Identifier: 1.1.5.2.3
Parent bin: Photosynthesis > photophosphorylation > linear electron flow > ferredoxin-NADP reductase (FNR) activity
